Organism: Mycetocola tolaasinivorans. Proteins placed by automatic annotation (unreviewed entries).

Sub-pathway: UDP-alpha-D-glucuronate from UDP-alpha-D-glucose
Step 1 of 1: UDP-glucose 6-dehydrogenase (EC 1.1.1.22). Genes: D9V32_03040 (A0A3L7ACH9)
  UDP-alpha-D-glucose + 2 NAD(+) + H2O = UDP-alpha-D-glucuronate + 2 NADH + 3 H(+) [RHEA:23596]

Pathway: UDP-alpha-D-glucuronate biosynthesis (nucleotide-sugar biosynthesis) in Mycetocola tolaasinivorans.
